Organism: Oryza sativa Japonica Group
Source: MapMan bin assignment (MapMan store resource 541)

Genes assigned to this bin (31):
LOC4326746, LOC4330317, LOC4326686, LOC4336747, LOC107278255, LOC107278668, LOC107277294, LOC4332767, LOC4339103, LOC107276772, LOC4351551, LOC107276950, LOC4324787, LOC4337458, LOC4349823, LOC4331951, LOC4349217, LOC4324153, LOC4324786, LOC4338423, LOC4327572, LOC4335803, LOC4344289, LOC_Os01g54570, LOC4331690,
LOC4338923, LOC_Os05g12808, LOC9272359, LOC9266598, LOC4351552, LOC107277192

MapMan bin: RNA biosynthesis > transcriptional regulation > transcriptional co-regulator (OFP)
Identifier: 15.5.54
Parent bin: RNA biosynthesis > transcriptional regulation
